4-amino-2-methyl-5-diphosphomethylpyrimidine biosynthesis

Organism: Zea mays Ky21
Source: MaizeGDB_E2P2_Ky21 E2P2 pathway table (computationally predicted pathway/genome database)

Steps:
1. S-adenosyl-L-methionine + 5-amino-1-(5-phospho-β-D-ribosyl)imidazole => 4-amino-2-methyl-5-(phosphooxymethyl)pyrimidine + 5'-deoxyadenosine + L-methionine + formate + carbon monoxide + 3 H+ (EC 4.1.99.17; PYRIMSYN1-RXN)
   enzyme: phosphomethylpyrimidine synthase, encoded by Zm00031ab053990
2. 4-amino-2-methyl-5-(phosphooxymethyl)pyrimidine + ATP => 4-amino-2-methyl-5-(diphosphooxymethyl)pyrimidine + ADP (EC 2.7.4.7; PYRIMSYN3-RXN)
   no enzyme is linked to this step in the database

Genes (1): Zm00031ab053990

Identifier: PWY-6890
Synonyms: HMP-PP biosynthesis
Pathway class: 4-amino-2-methyl-5-diphosphomethylpyrimidine biosynthesis
Linked pathways: 5-amino-1-(5-phospho-β-D-ribosyl)imidazole -> 5-Aminoimidazole Ribonucleotide Biosynthesis; 4-amino-2-methyl-5-(diphosphooxymethyl)pyrimidine -> thiamine diphosphate biosynthesis I (E. coli); 5-amino-1-(5-phospho-β-D-ribosyl)imidazole -> 5-aminoimidazole ribonucleotide biosynthesis I -> 5-aminoimidazole ribonucleotide biosynthesis II; 4-amino-2-methyl-5-(diphosphooxymethyl)pyrimidine -> thiamine diphosphate biosynthesis I (E. coli)
Evidence in the reference record: experimental

Summary (from the reference record of this pathway):
General Background Thiamin diphosphate, also known as vitamin B1, is known to play a fundamental role in energy metabolism. It is an essential cofactor for a variety of enzymes such as transketolase, pyruvate dehydrogenase, pyruvate decarboxylase, and α-ketoglutarate dehydrogenase [PMID 15326535]. Its discovery followed from the original early research on the anti-beriberi factor found in rice bran. Beriberi, a neurological disease, was particularly prevalent in Asia, where the refining of rice resulted in the removal of the thiamin-containing husk. Thiamin is synthesized de novo by microorganisms, plants and some lower eukaryotes (e.g. Plasmodium), but not by higher eukaryotes, which must obtain it through their diet. Thiamin biosynthesis is composed of the separate formation of the pyrimidine and thiazole moieties, which are subsequently coupled to form thiamine phosphate (see for example thiamine diphosphate biosynthesis II (Bacillus)). About This Pathway This pathway describes the synthesis of the pyrimidine moiety of thiamin. Starting with 5-amino-1-(5-phospho-β-D-ribosyl)imidazole, an intermdiate in purine biosynthesis, two enzymatic steps, catalyzed by ThiC and ThiD, produce 4-amino-2-methyl-5-(diphosphomethyl)pyrimidine. The first reaction is one of the most complicated rearrangement reactions known. The ThiC enzyme belongs to the radical SAM family, all members of which utilize S-adenosyl-L-methionine (SAM) to generate an 5'-deoxyadenosyl radical that in turn serves as an oxidant for a wide variety of enzymatic reactions [PMID 18953358]. The first stage of catalysis is the reduction of SAM to produce L-methionine and a 5-deoxyadenosyl radical, which is generated at the active site. The radical reacts directly with the substrate to catalyze a complex rearrangement reaction that includes two iterative hydrogen atom abstractions (which necessitates the regeneration of the radical following the first abstraction). C1' and C3' of the substrate, which are not inorporated into the product, are converted to formate and carbon monoxide, respectively [PMID 20886485]. The second enzyme, ThiD, is a simple kinase. It is a bifunctional enzyme, and can also phosphorylate 4-amino-2-methyl-5-pyrimidinemethanol, as a part of a thiamin salvage pathway (see thiamine salvage II) [PMID 14973012].
